Steroid biosynthesis in Amazona guildingii

Class: Lipid metabolism. Proteins placed by automatic annotation (unreviewed entries).

Other members. Genes: Cyp17a1 (AMAGUI_R09832, A0A7L0MUR2)
